Organism: Lotus japonicus
Source: MapMan bin assignment (MapMan store resource 543)

Genes assigned to this bin (1):
- lotjagi1g1v0152200_lc

MapMan bin: Cell division > cell cycle organisation > chromosome segregation > centromere assembly and maintenance > CENH3-recruitment factor (KNL2/Mis18)
Identifier: 13.2.3.2.4
Parent bin: Cell division > cell cycle organisation > chromosome segregation > centromere assembly and maintenance
